UDP-alpha-D-glucuronate biosynthesis in Beijerinckia indica subsp. indica ATCC 9039

Class: Nucleotide-sugar biosynthesis. Proteins placed by automatic annotation (unreviewed entries).

Sub-pathway: UDP-alpha-D-glucuronate from UDP-alpha-D-glucose
Step 1 of 1: UDP-glucose 6-dehydrogenase (EC 1.1.1.22). Genes: Bind_0795 (B2IH31), Bind_2639 (B2IJA2), Bind_3885 (B2ILL4)
  UDP-alpha-D-glucose + 2 NAD(+) + H2O = UDP-alpha-D-glucuronate + 2 NADH + 3 H(+) [RHEA:23596]
